One subsystem of 1917870.4 (emmamglass/ProbioticsAndWomensHealth), a genome-scale metabolic model of Clostridium pacaense: 15 reactions and 14 genes.
The model file names no subsystems; reactions are grouped by the subsystem or pathway that their identifiers have in BiGG, VMH, KEGG or MetaCyc, so a group may be only a fragment of its pathway.
Gene identifiers with a prefix, such as abao:BEQ56_10890, appear to be sequence matches in KEGG and can belong to other species.

1. R05614, EC 2.1.1.64
   S-Adenosyl-L-methionine + 2-Octaprenyl-3-methyl-5-hydroxy-6-methoxy-1,4-benzoquinone <-> S-Adenosyl-homocysteine + Ubiquinone-8 + 3 H+  (cytosol)
   Genes: abao:BEQ56_10890 or ped:ING2D1G_0331 or dmd:dcmb_650

2. S-Adenosyl-L-Methionine:3-(All-Trans-Octaprenyl)Benzene-1,2-Diol 2-O-Methyltransferase, EC 2.1.1.222
   2-Octaprenyl-6-hydroxyphenol + S-Adenosyl-L-methionine <-> 2-Octaprenyl-6-methoxyphenol + S-Adenosyl-homocysteine + H+  (cytosol)
   Genes: abao:BEQ56_10890 or ped:ING2D1G_0331 or dmd:dcmb_650

3. S-Adenosyl-L-Methionine:3-Polyprenylcatechol 1-O-Methyltransferase;, EC 2.1.1.-, 2.1.1.222
   3-Polyprenylcatechol + S-Adenosyl-L-methionine <-> 2-Polyprenyl-6-methoxyphenol + S-Adenosyl-homocysteine + H+  (cytosol)
   Genes: abao:BEQ56_10890 or ped:ING2D1G_0331 or dmd:dcmb_650

4. R08781, EC 2.1.1.114, 2.1.1.64
   2-Polyprenyl-3-methyl-5-hydroxy-6-methoxy-1,4-benzoquinone + S-Adenosyl-L-methionine <-> S-Adenosyl-homocysteine + Q  (cytosol)
   Genes: abao:BEQ56_10890 or ped:ING2D1G_0331 or dmd:dcmb_650

5. R08774, EC 2.1.1.201
   2-Polyprenyl-6-methoxy-1,4-benzoquinone + S-Adenosyl-L-methionine <-> 2-Polyprenyl-3-methyl-6-methoxy-1,4-benzoquinone + S-Adenosyl-homocysteine + H+  (cytosol)
   Genes: leb:G7066_02485

6. S-Adenosyl-L-Methione:Demethylmenaquinone Methyltransferase, EC 2.1.1.163
   2dmmq7 + S-Adenosyl-L-methionine <-> S-Adenosyl-homocysteine + H+ + mql7  (cytosol)
   Genes: leb:G7066_02485

7. S-adenosyl-L-methione:demethylmenaquinol methyltransferase, EC 2.1.1.163
   Demethylmenaquinol + S-Adenosyl-L-methionine <-> S-Adenosyl-homocysteine + H+ + Menaquinol  (cytosol)
   Genes: leb:G7066_02485

8. Nadh:Menaquinone Oxidoreductase, EC 1.6.5.2
   NADH + H+ + mql7 <-> NAD + Menaquinol  (cytosol)
   Genes: cih:ATE47_03145 or dat:HRM2_16600 or hch:HCH_03407 or bast:BAST_0973

9. Tyrosine Transaminase, EC 2.6.1.1, 2.6.1.5, 2.6.1.57
   L-Tyrosine + 2-Oxoglutarate <-> p-hydroxyphenylpyruvate + L-Glutamate  (cytosol)
   Genes: mdv:C5Q96_00430

10. 4-hydroxy-3-polyprenylbenzoate carboxy-lyase, EC 4.1.1.-
   2-Polyprenylphenol + CO2 <-> 4-Hydroxy-3-polyprenylbenzoate + H+  (cytosol)
   Genes: lacy:A4V08_07365 or kpn:KPN_01161

11. R07501, EC 2.1.1.-, 2.1.1.295
   2-Methyl-6-phytylquinol + S-Adenosyl-L-methionine -> 2,3-Dimethyl-5-phytylquinol + S-Adenosyl-homocysteine + H+  (cytosol)
   Genes: mez:Mtc_1963

12. rxn03397_c, EC 2.1.1.201
   2-Octaprenyl-6-methoxy-1,4-benzoquinone + S-Adenosyl-L-methionine -> 2-Octaprenyl-3-methyl-6-methoxy-1,4-benzoquinone + S-Adenosyl-homocysteine + H+  (cytosol)
   Genes: leb:G7066_02485

13. rxn04674, EC 2.1.1.163
   Demethylphylloquinone + S-Adenosyl-L-methionine -> Vitamin K1 + S-Adenosyl-homocysteine + H+  (cytosol)
   Genes: leb:G7066_02485

14. Sephchc Synthase, EC 2.2.1.9
   Isochorismate + 2-Oxoglutarate + H+ -> 2-Succinyl-5-enolpyruvyl-6-hydroxy-3-cyclohexene-1-carboxylate + CO2  (cytosol)
   Genes: blb:BBMN68_1007

15. 4-Hydroxybenzoyl-CoA hydrolase, EC 3.1.2.23
   4-Hydroxybenzoyl-CoA + H2O -> CoA + H+ + 4-Hydroxybenzoate  (cytosol)
   Genes: bcu:BCAH820_3039

Subsystem: Ubiquinone and other terpenoid-quinone biosynthesis